# Circadian entrainment - Mustela lutreola (European mink)
KEGG pathway mlk04713
Organism: Mustela lutreola (European mink) (Eukaryotes > Animals > Mammals > Carnivora)
Genes are placed on KEGG's reference pathway by orthology. The organism may not use every step.
Class: Organismal Systems > Environmental adaptation

Interactions and regulation (reference wiring, genes placed by orthology):
* Key: -> activation, -| inhibition, => induced expression, =| repressed expression, --- binding, -+- dissociation, ..> indirect effect, -/- lost interaction, ... state change.
* ITPR1/ITPR3 is linked to NOS1 and CALM2 group (CALM2, CALML6, CALM3, CALML4, CALM1, 131838058 [CALM], 131839863 [CALM]) via Calcium cation
* CALM2 group -> CAMK2G group (CAMK2G, CAMK2D, CAMK2B, CAMK2A)
* CAMK2G group -> NOS1 (phosphorylation)
* CAMK2G group -> MAPK1/MAPK3 (indirect effect)
* NOS1 is linked to MAPK1/MAPK3 and RASD1 via Nitric oxide
* NOS1 --- NOS1AP
* NOS1AP --- RASD1
* RASD1 -> GNAI3 group (GNAI3, GNAI2, GNAI1, GNAO1, GNB1, GNB2, GNB3, GNB4, GNB5, GNG2, GNG3, GNG4, GNG5, GNG7, GNG8, GNG10, GNG11, GNG14, GNG13, GNGT1, GNGT2, 131828138 [GNG5], 131838003 [GNG12])
* GNAI3 group -> MAPK1/MAPK3 (indirect effect)
* MAPK1/MAPK3 -> RPS6KA5 (phosphorylation)
* RPS6KA5 -> CREB1 (phosphorylation)
* CREB1 => PER1/PER2/PER3; FOS
* RYR1/RYR2/RYR3 is linked to NOS1 and CALM2 group via Calcium cation
* L-Glutamate is linked to GRIA1 group (GRIA1, GRIA2, GRIA3, GRIA4) and GRIN1 group (GRIN1, GRIN2A, GRIN2B, GRIN2C, GRIN2D) (relation type not given)
* GRIN1 group is linked to NOS1 and CALM2 group via Calcium cation
* GRIN1 group -> CACNA1G/CACNA1H/CACNA1I (indirect effect)
* CACNA1G/CACNA1H/CACNA1I is linked to NOS1 and CALM2 group via Calcium cation
* GRIA1 group -> GRIN1 group (indirect effect)
* GRIN1 group -> CACNA1C/CACNA1D (indirect effect)
* CACNA1C/CACNA1D is linked to CALM2 group and NOS1 via Calcium cation
* NOS1 is linked to GUCY1A1 group (GUCY1A1, GUCY1A2, GUCY1B1, 131813725 [GUCY1B]) via Nitric oxide
* GUCY1A1 group is linked to PRKG1/PRKG2 via 3',5'-Cyclic GMP
* PRKG1/PRKG2 -> CREB1 (indirect effect)
* ADCYAP1 -> ADCYAP1R1
* ADCYAP1R1 -> GNB1 group (GNB1, GNB2, GNB3, GNB4, GNB5, GNG2, GNG3, GNG4, GNG5, GNG7, GNG8, GNG10, GNG11, GNG14, GNG13, GNGT1, GNGT2, 131807579 [GNAS], 131840487 [GNAS], 131840488 [GNAS], 131828138 [GNG5], 131838003 [GNG12])
* GNB1 group -> ADCY1 group (ADCY1, ADCY2, ADCY3, ADCY4, ADCY5, ADCY6, ADCY7, ADCY8, ADCY9, ADCY10, 131833936 [ADCY10])
* ADCY1 group is linked to PRKACB/PRKACA via 3',5'-Cyclic AMP
* PRKACB/PRKACA -> CREB1 (phosphorylation)
* PRKACB/PRKACA -> RPS6KA5 (indirect effect)
* ADCYAP1R1 -> 131807579 [GNAS]/131840487 [GNAS]/131840488 [GNAS]
* 131807579 [GNAS]/131840487 [GNAS]/131840488 [GNAS] -> ADCY1 group
* 131807579 [GNAS]/131840487 [GNAS]/131840488 [GNAS] -+- GNB2 group (GNB1, GNB2, GNB3, GNB4, GNB5, GNG2, GNG3, GNG4, GNG5, GNG7, GNG8, GNG10, GNG11, GNG14, GNG13, GNGT1, GNGT2, 131828138 [GNG5], 131838003 [GNG12])
* GNB2 group -> MAPK1/MAPK3 (indirect effect)
* RASD1 -| GNB2 group; PRKACB/PRKACA (indirect effect)
* Melatonin is linked to MTNR1B and MTNR1A (relation type not given)
* MTNR1B -> GNAI2 group (GNAI3, GNAI2, GNAI1, GNB1, GNB2, GNB3, GNB4, GNB5, GNG2, GNG3, GNG4, GNG5, GNG7, GNG8, GNG10, GNG11, GNG14, GNG13, GNGT1, GNGT2, 131828138 [GNG5], 131838003 [GNG12]); GNAQ group (GNAQ, GNB1, GNB2, GNB3, GNB4, GNB5, GNG2, GNG3, GNG4, GNG5, GNG7, GNG8, GNG10, GNG11, GNG14, GNG13, GNGT1, GNGT2, 131828138 [GNG5], 131838003 [GNG12])
* GNAI2 group -| ADCY1 group
* GNAQ group -> PLCB1 group (PLCB1, PLCB4, PLCB3, PLCB2)
* PLCB1 group is linked to PRKCA/PRKCB/PRKCG via Diacylglycerol
* MTNR1A -> GNAI2 group
* GNAI2 group -> KCNJ3 group (KCNJ3, KCNJ6, KCNJ9, KCNJ5)

Genes:
* CALM2 (131808503): calmodulin-2 [K02183]
* CALML6 (131810396): calmodulin-like protein 6 [K02183]
* CALM3 (131817928): calmodulin-3 [K02183]
* CALML4 (131835976): calmodulin-like protein 4 isoform X1 [K02183]
* CALM1 (131836771): calmodulin-1 isoform X1 [K02183]
* 131838058: calmodulin-like protein 3 [K02183]
* 131839863: calmodulin-like [K02183]
* PER2 (131827274): period circadian protein 2 [K02633]
* PRKCA (131815964): protein kinase C alpha type [K02677; EC 2.7.11.13]
* MTNR1A (131820640): melatonin receptor type 1A [K04285]
* MTNR1B (131831942): LOW QUALITY PROTEIN: melatonin receptor type 1B [K04286]
* PRKACB (131808844): cAMP-dependent protein kinase catalytic subunit beta isoform X1 [K04345; EC 2.7.11.11]
* PRKACA (131823635): cAMP-dependent protein kinase catalytic subunit alpha isoform X1 [K04345; EC 2.7.11.11]
* GNG14 (131823580): putative guanine nucleotide-binding protein G(I)/G(S)/G(O) subunit gamma-14 [K04347]
* 131838003: guanine nucleotide-binding protein G(I)/G(S)/G(O) subunit gamma-12-like [K04347]
* MAPK1 (131811758): mitogen-activated protein kinase 1 [K04371; EC 2.7.11.24]
* MAPK3 (131820131): mitogen-activated protein kinase 3 [K04371; EC 2.7.11.24]
* FOS (131836857): protein c-Fos [K04379]
* RPS6KA5 (131836765): ribosomal protein S6 kinase alpha-5 isoform X1 [K04445; EC 2.7.11.1]
* CAMK2G (131828816): calcium/calmodulin-dependent protein kinase type II subunit gamma isoform X1 [K04515; EC 2.7.11.17]
* CAMK2D (131828862): calcium/calmodulin-dependent protein kinase type II subunit delta isoform X1 [K04515; EC 2.7.11.17]
* CAMK2B (131829200): calcium/calmodulin-dependent protein kinase type II subunit beta isoform X1 [K04515; EC 2.7.11.17]
* CAMK2A (131831765): calcium/calmodulin-dependent protein kinase type II subunit alpha isoform X1 [K04515; EC 2.7.11.17]
* GNAO1 (131818465): guanine nucleotide-binding protein G(o) subunit alpha isoform X1 [K04534]
* GNB1 (131808851): guanine nucleotide-binding protein G(I)/G(S)/G(T) subunit beta-1 [K04536]
* GNB2 (131819170): guanine nucleotide-binding protein G(I)/G(S)/G(T) subunit beta-2 [K04537]
* GNB4 (131824844): guanine nucleotide-binding protein subunit beta-4 [K04538]
* GNB5 (131836300): guanine nucleotide-binding protein subunit beta-5 isoform X1 [K04539]
* GNG3 (131814104): guanine nucleotide-binding protein G(I)/G(S)/G(O) subunit gamma-3 [K04540]
* GNG4 (131829051): guanine nucleotide-binding protein G(I)/G(S)/G(O) subunit gamma-4 [K04541]
* GNG5 (131810292): guanine nucleotide-binding protein G(I)/G(S)/G(O) subunit gamma-5 [K04542]
* 131828138: guanine nucleotide-binding protein G(I)/G(S)/G(O) subunit gamma-5-like [K04542]
* GNG7 (131823267): guanine nucleotide-binding protein G(I)/G(S)/G(O) subunit gamma-7 [K04543]
* GNG8 (131818745): guanine nucleotide-binding protein G(I)/G(S)/G(O) subunit gamma-8 [K04544]
* GNG10 (131812092): guanine nucleotide-binding protein G(I)/G(S)/G(O) subunit gamma-10 [K04545]
* GNG11 (131829388): guanine nucleotide-binding protein G(I)/G(S)/G(O) subunit gamma-11 [K04546]
* GNG13 (131820002): guanine nucleotide-binding protein G(I)/G(S)/G(O) subunit gamma-13 [K04547]
* GNGT1 (131829387): guanine nucleotide-binding protein G(T) subunit gamma-T1 [K04548]
* GNGT2 (131815902): guanine nucleotide-binding protein G(I)/G(S)/G(O) subunit gamma-T2 [K04549]
* ADCYAP1R1 (131829584): pituitary adenylate cyclase-activating polypeptide type I receptor isoform X1 [K04587]
* GNAI3 (131810079): guanine nucleotide-binding protein G(i) subunit alpha-3 [K04630]
* GNAI2 (131823969): guanine nucleotide-binding protein G(i) subunit alpha-2 [K04630]
* GNAI1 (131829305): guanine nucleotide-binding protein G(i) subunit alpha-1 isoform X1 [K04630]
* 131807579: neuroendocrine secretory protein 55 [K04632]
* 131840487: LOW QUALITY PROTEIN: guanine nucleotide-binding protein G(s) subunit alpha isoforms XLas-like [K04632]
* 131840488: guanine nucleotide-binding protein G(s) subunit alpha isoform X1 [K04632]
* GNAQ (131812467): guanine nucleotide-binding protein G(q) subunit alpha [K04634]
* CACNA1C (131838359): voltage-dependent L-type calcium channel subunit alpha-1C isoform X1 [K04850]
* CACNA1D (131824037): voltage-dependent L-type calcium channel subunit alpha-1D isoform X1 [K04851]
* CACNA1G (131816125): voltage-dependent T-type calcium channel subunit alpha-1G isoform X1 [K04854]
* CACNA1H (131819432): voltage-dependent T-type calcium channel subunit alpha-1H isoform X1 [K04855]
* CACNA1I (131839502): voltage-dependent T-type calcium channel subunit alpha-1I [K04856]
* ITPR1 (131824160): inositol 1,4,5-trisphosphate receptor type 1 isoform X1 [K04958]
* ITPR3 (131834230): inositol 1,4,5-trisphosphate receptor type 3 isoform X1 [K04960]
* RYR1 (131818258): ryanodine receptor 1 isoform X1 [K04961]
* RYR2 (131829015): ryanodine receptor 2 isoform X1 [K04962]
* RYR3 (131837162): ryanodine receptor 3 [K04963]
* KCNJ3 (131827207): G protein-activated inward rectifier potassium channel 1 isoform X1 [K04997]
* KCNJ5 (131838542): G protein-activated inward rectifier potassium channel 4 [K04999]
* KCNJ6 (131825372): G protein-activated inward rectifier potassium channel 2 [K05000]
* KCNJ9 (131815351): G protein-activated inward rectifier potassium channel 3 [K05002]
* GRIA1 (131831806): glutamate receptor 1 isoform X1 [K05197]
* GRIA2 (131831720): glutamate receptor 2 isoform X1 [K05198]
* GRIA3 (131821141): glutamate receptor 3 isoform X1 [K05199]
* GRIA4 (131834835): glutamate receptor 4 isoform X1 [K05200]
* GRIN1 (131812507): glutamate receptor ionotropic, NMDA 1 isoform X1 [K05208]
* GRIN2A (131819881): glutamate receptor ionotropic, NMDA 2A isoform X1 [K05209]
* GRIN2B (131839014): glutamate receptor ionotropic, NMDA 2B [K05210]
* GRIN2C (131816519): glutamate receptor ionotropic, NMDA 2C isoform X1 [K05211]
* GRIN2D (131817984): glutamate receptor ionotropic, NMDA 2D [K05212]
* ADCYAP1 (131811677): LOW QUALITY PROTEIN: pituitary adenylate cyclase-activating polypeptide [K05262]
* PLCB1 (131808069): 1-phosphatidylinositol 4,5-bisphosphate phosphodiesterase beta-1 isoform X1 [K05858; EC 3.1.4.11]
* PLCB4 (131808080): 1-phosphatidylinositol 4,5-bisphosphate phosphodiesterase beta-4 isoform X1 [K05858; EC 3.1.4.11]
* PLCB3 (131814631): 1-phosphatidylinositol 4,5-bisphosphate phosphodiesterase beta-3 [K05858; EC 3.1.4.11]
* PLCB2 (131836105): 1-phosphatidylinositol 4,5-bisphosphate phosphodiesterase beta-2 isoform X1 [K05858; EC 3.1.4.11]
* CREB1 (131827517): cyclic AMP-responsive element-binding protein 1 isoform X1 [K05870]
* PRKG1 (131828959): cGMP-dependent protein kinase 1 isoform X1 [K07376; EC 2.7.11.12]
* GNB3 (131838470): guanine nucleotide-binding protein G(I)/G(S)/G(T) subunit beta-3 [K07825]
* GNG2 (131836560): guanine nucleotide-binding protein G(I)/G(S)/G(O) subunit gamma-2 [K07826]
* RASD1 (131816111): RAS, dexamethasone-induced Ras-related protein 1 [K07843]
* ADCY1 (131829179): adenylate cyclase type 1 isoform X1 [K08041; EC 4.6.1.1]
* ADCY2 (131831568): adenylate cyclase type 2 isoform X1 [K08042; EC 4.6.1.1]
* ADCY3 (131807291): adenylate cyclase type 3 isoform X1 [K08043; EC 4.6.1.1]
* ADCY4 (131836404): adenylate cyclase type 4 isoform X1 [K08044; EC 4.6.1.1]
* ADCY5 (131824632): adenylate cyclase type 5 isoform X1 [K08045; EC 4.6.1.1]
* ADCY6 (131838820): adenylate cyclase type 6 [K08046; EC 4.6.1.1]
* ADCY7 (131818734): adenylate cyclase type 7 isoform X1 [K08047; EC 4.6.1.1]
* ADCY8 (131826395): adenylate cyclase type 8 isoform X1 [K08048; EC 4.6.1.1]
* ADCY9 (131819927): adenylate cyclase type 9 [K08049; EC 4.6.1.1]
* ADCY10 (131815291): adenylate cyclase type 10 isoform X1 [K11265; EC 4.6.1.1]
* 131833936: adenylate cyclase type 10-like isoform X1 [K11265; EC 4.6.1.1]
* GUCY1A1 (131831646): guanylate cyclase soluble subunit alpha-1 [K12318; EC 4.6.1.2]
* GUCY1A2 (131835138): guanylate cyclase soluble subunit alpha-2 isoform X1 [K12318; EC 4.6.1.2]
* 131813725: guanylate cyclase soluble subunit beta [K12319; EC 4.6.1.2]
* GUCY1B1 (131831668): guanylate cyclase soluble subunit beta-1 [K12319; EC 4.6.1.2]
* NOS1 (131811917): nitric oxide synthase 1 isoform X1 [K13240; EC 1.14.13.39]
* NOS1AP (131814802): carboxyl-terminal PDZ ligand of neuronal nitric oxide synthase protein [K16513]
* PRKG2 (131819346): cGMP-dependent protein kinase 2 isoform X1 [K19477; EC 2.7.11.12]
* PRKCB (131819600): protein kinase C beta type isoform X1 [K19662; EC 2.7.11.13]
* PRKCG (131818861): protein kinase C gamma type [K19663; EC 2.7.11.13]
* PER1 (131817055): period circadian protein 1 [K21944]
* PER3 (131809901): period circadian protein 3 [K21945]
